Organism: Lactobacillus amylolyticus DSM 11664. Proteins placed by automatic annotation (unreviewed entries).

Sub-pathway: 5,6,7,8-tetrahydrofolate from 7,8-dihydrofolate
Step 1 of 1: dihydrofolate reductase (EC 1.5.1.3). Genes: folA (HMPREF0493_1168, D4YUF7)
  (6S)-5,6,7,8-tetrahydrofolate + NADP(+) = 7,8-dihydrofolate + NADPH + H(+) [RHEA:15009]

Pathway: tetrahydrofolate biosynthesis (cofactor biosynthesis) in Lactobacillus amylolyticus DSM 11664.
